# Cationic antimicrobial peptide (CAMP) resistance - Leucobacter allii
KEGG pathway lall01503
Organism: Leucobacter allii (Prokaryotes > Bacteria > Actinomycetota > Leucobacter)
The steps and any description are KEGG's general ones. This genome's genes are matched to them by orthology.
Class: Human Diseases > Drug resistance: antimicrobial

[Interactions and regulation (reference wiring, genes placed by orthology)]
MUN78_02285 [lpxA] activates KDO2-lipid A.

[Genes]
MUN78_15495: peptidylprolyl isomerase [K03767; EC 5.2.1.8]
MUN78_02285: acyl-ACP--UDP-N-acetylglucosamine O-acyltransferase [K00677; EC 2.3.1.129]
